Lysine biosynthesis - Actinomyces marmotae
KEGG pathway amam00300
Organism: Actinomyces marmotae (Prokaryotes > Bacteria > Actinomycetota > Actinomyces)
The steps and any description are KEGG's general ones. This genome's genes are matched to them by orthology.
Class: Metabolism > Amino acid metabolism

[Lysine biosynthesis, DAP dehydrogenase pathway, aspartate => lysine (module M00526, complete in this genome)]
Step 1: L-Aspartate => 4-Phospho-L-aspartate. ATP + L-Aspartate <=> ADP + 4-Phospho-L-aspartate (R00480, EC 2.7.2.4). Catalysed by aspartate kinase: HPC72_00500.
Step 2: 4-Phospho-L-aspartate => L-Aspartate 4-semialdehyde. L-Aspartate 4-semialdehyde + Orthophosphate + NADP+ <=> 4-Phospho-L-aspartate + NADPH + H+ (R02291, EC 1.2.1.11). Catalysed by aspartate-semialdehyde dehydrogenase: HPC72_00505.
Step 3: L-Aspartate 4-semialdehyde => (2S,4S)-4-Hydroxy-2,3,4,5-tetrahydrodipicolinate. L-Aspartate 4-semialdehyde + Pyruvate <=> (2S,4S)-4-Hydroxy-2,3,4,5-tetrahydrodipicolinate + H2O (R10147, EC 4.3.3.7). Catalysed by 4-hydroxy-tetrahydrodipicolinate synthase: dapA (HPC72_04005), HPC72_06990.
Step 4: (2S,4S)-4-Hydroxy-2,3,4,5-tetrahydrodipicolinate => 2,3,4,5-Tetrahydrodipicolinate. 2,3,4,5-Tetrahydrodipicolinate + NAD+ + H2O <=> (2S,4S)-4-Hydroxy-2,3,4,5-tetrahydrodipicolinate + NADH + H+ (R04198, EC 1.17.1.8). Catalysed by 4-hydroxy-tetrahydrodipicolinate reductase: HPC72_03995. Alternatively: 2,3,4,5-Tetrahydrodipicolinate + NADP+ + H2O <=> (2S,4S)-4-Hydroxy-2,3,4,5-tetrahydrodipicolinate + NADPH + H+ (R04199, EC 1.17.1.8). Catalysed by 4-hydroxy-tetrahydrodipicolinate reductase: HPC72_03995.
Step 5: 2,3,4,5-Tetrahydrodipicolinate => L-2-Amino-6-oxoheptanedioate. L-2-Amino-6-oxoheptanedioate <=> 2,3,4,5-Tetrahydrodipicolinate + H2O (R04336). Non-enzymatic.
Step 6: L-2-Amino-6-oxoheptanedioate <=> meso-2,6-Diaminoheptanedioate. meso-2,6-Diaminoheptanedioate + NADP+ + H2O <=> L-2-Amino-6-oxoheptanedioate + Ammonia + NADPH + H+ (R02755, EC 1.4.1.16). Catalysed by diaminopimelate dehydrogenase: HPC72_08615.
Step 7: meso-2,6-Diaminoheptanedioate => L-Lysine. meso-2,6-Diaminoheptanedioate <=> L-Lysine + CO2 (R00451, EC 4.1.1.20). Catalysed by diaminopimelate decarboxylase: lysA (HPC72_07895).

[Lysine biosynthesis, succinyl-DAP pathway, aspartate => lysine (module M00016, partly present)]
Step 1: L-Aspartate => 4-Phospho-L-aspartate. Reaction R00480 (HPC72_00500), as in step 1 of module M00526.
Step 2: 4-Phospho-L-aspartate => L-Aspartate 4-semialdehyde. Reaction R02291 (HPC72_00505), as in step 2 of module M00526.
Step 3: L-Aspartate 4-semialdehyde => (2S,4S)-4-Hydroxy-2,3,4,5-tetrahydrodipicolinate. Reaction R10147 (dapA, HPC72_06990), as in step 3 of module M00526.
Step 4: (2S,4S)-4-Hydroxy-2,3,4,5-tetrahydrodipicolinate => 2,3,4,5-Tetrahydrodipicolinate. Reaction R04198 (HPC72_03995), as in step 4 of module M00526. Alternatively: Reaction R04199 (HPC72_03995), as in step 4 of module M00526.
Step 5: 2,3,4,5-Tetrahydrodipicolinate => N-Succinyl-2-L-amino-6-oxoheptanedioate. Succinyl-CoA + 2,3,4,5-Tetrahydrodipicolinate + H2O <=> CoA + N-Succinyl-2-L-amino-6-oxoheptanedioate (R04365, EC 2.3.1.117). Catalysed by 2,3,4,5-tetrahydropyridine-2,6-dicarboxylate N-succinyltransferase: dapD (HPC72_08490).
Step 6: N-Succinyl-2-L-amino-6-oxoheptanedioate <=> N-Succinyl-LL-2,6-diaminoheptanedioate. N-Succinyl-LL-2,6-diaminoheptanedioate + 2-Oxoglutarate <=> N-Succinyl-2-L-amino-6-oxoheptanedioate + L-Glutamate (R04475, EC 2.6.1.17). Catalysed by acetylornithine/N-succinyldiaminopimelate aminotransferase: HPC72_06205.
Step 7: N-Succinyl-LL-2,6-diaminoheptanedioate => LL-2,6-Diaminoheptanedioate. Reaction R02734. No gene is listed for this step.
Step 8: LL-2,6-Diaminoheptanedioate <=> meso-2,6-Diaminoheptanedioate (R02735, EC 5.1.1.7). Catalysed by diaminopimelate epimerase: HPC72_06650.
Step 9: meso-2,6-Diaminoheptanedioate => L-Lysine. Reaction R00451 (lysA), as in step 7 of module M00526.

[Further reactions]
* 2-Oxoadipate <=> L-2-Aminoadipate. L-2-Aminoadipate + 2-Oxoglutarate <=> 2-Oxoadipate + L-Glutamate (R01939, EC 2.6.1.39). Catalysed by 2-aminoadipate transaminase: HPC72_09965.
* meso-2,6-Diaminoheptanedioate => UDP-N-acetylmuramoyl-L-alanyl-gamma-D-glutamyl-meso-2,6-diaminopimelate. ATP + UDP-N-acetylmuramoyl-L-alanyl-D-glutamate + meso-2,6-Diaminoheptanedioate <=> ADP + Orthophosphate + UDP-N-acetylmuramoyl-L-alanyl-gamma-D-glutamyl-meso-2,6-diaminopimelate (R02788, EC 6.3.2.13). Catalysed by UDP-N-acetylmuramoyl-L-alanyl-D-glutamate--2,6-diaminopimelate ligase: HPC72_04065.
* UDP-N-acetylmuramoyl-L-alanyl-gamma-D-glutamyl-meso-2,6-diaminopimelate => UDP-N-acetylmuramoyl-L-alanyl-D-glutamyl-6-carboxy-L-lysyl-D-alanyl-D-alanine. ATP + UDP-N-acetylmuramoyl-L-alanyl-gamma-D-glutamyl-meso-2,6-diaminopimelate + D-Alanyl-D-alanine <=> ADP + Orthophosphate + UDP-N-acetylmuramoyl-L-alanyl-D-glutamyl-6-carboxy-L-lysyl-D-alanyl-D-alanine (R04617, EC 6.3.2.10). Catalysed by UDP-N-acetylmuramoyl-tripeptide--D-alanyl-D-alanine ligase: HPC72_04070.
* L-Homoserine <=> L-Aspartate 4-semialdehyde. L-Homoserine + NAD+ <=> L-Aspartate 4-semialdehyde + NADH + H+ (R01773, EC 1.1.1.3). Catalysed by homoserine dehydrogenase: HPC72_07890.
* L-Homoserine <=> L-Aspartate 4-semialdehyde. L-Homoserine + NADP+ <=> L-Aspartate 4-semialdehyde + NADPH + H+ (R01775, EC 1.1.1.3). Catalysed by homoserine dehydrogenase: HPC72_07890.

[Compounds on the reference map, across all species]
Acetyl-CoA; 2-Oxoglutarate; L-Lysine; L-Aspartate; L-Homoserine; 2-Oxoadipate; L-Aspartate 4-semialdehyde; N6-(L-1,3-Dicarboxypropyl)-L-lysine; LL-2,6-Diaminoheptanedioate; meso-2,6-Diaminoheptanedioate; L-2-Aminoadipate; (R)-2-Hydroxybutane-1,2,4-tricarboxylate; 4-Phospho-L-aspartate; L-2-Amino-6-oxoheptanedioate; 2,3,4,5-Tetrahydrodipicolinate; (Z)-But-1-ene-1,2,4-tricarboxylate; L-2-Aminoadipate 6-semialdehyde; N6-Acetyl-LL-2,6-diaminoheptanedioate; N-Succinyl-LL-2,6-diaminoheptanedioate; N-Succinyl-2-L-amino-6-oxoheptanedioate; UDP-N-acetylmuramoyl-L-alanyl-gamma-D-glutamyl-meso-2,6-diaminopimelate; UDP-N-acetylmuramoyl-L-alanyl-D-glutamyl-6-carboxy-L-lysyl-D-alanyl-D-alanine; alpha-Aminoadipoyl-S-acyl enzyme; N-Acetyl-L-2-amino-6-oxopimelate; L-2-Aminoadipate adenylate; Homoisocitrate; L-Pyrrolysine; LysW-gamma-L-alpha-aminoadipate; LysW-gamma-L-alpha-aminoadipyl 6-phosphate; LysW-gamma-L-alpha-aminoadipate 6-semialdehyde; LysW-gamma-L-lysine; (2S,4S)-4-Hydroxy-2,3,4,5-tetrahydrodipicolinate; (2R,3R)-3-Methylornithine; (2R,3R)-3-Methylornithinyl-N6-lysine; (2R,3R)-3-Methylglutamyl-5-semialdehyde-N6-lysine

[Modules complete in this genome]
* Lysine biosynthesis, DAP dehydrogenase pathway, aspartate => lysine (M00526)

[Related pathways]
* Glycolysis / Gluconeogenesis; Citrate cycle (TCA cycle); Alanine, aspartate and glutamate metabolism; Glycine, serine and threonine metabolism; Lysine degradation; Peptidoglycan biosynthesis; Pyruvate metabolism
